Organism: Aeromonas sobria. Proteins placed by automatic annotation (unreviewed entries).

Sub-pathway: L-serine from 3-phospho-D-glycerate
Step 1 of 3: phosphoglycerate dehydrogenase (EC 1.1.1.95); 2-oxoglutarate reductase (EC 1.1.1.399). Genes: CJP16_14170 (A0A2N3IVC5)
  (2R)-3-phosphoglycerate + NAD(+) = 3-phosphooxypyruvate + NADH + H(+) [RHEA:12641]
  (R)-2-hydroxyglutarate + NAD(+) = 2-oxoglutarate + NADH + H(+) [RHEA:49612]
Step 2 of 3: phosphoserine transaminase (EC 2.6.1.52). Genes: serC (CJP16_10225, A0A2N3IZ85)
  O-phospho-L-serine + 2-oxoglutarate = 3-phosphooxypyruvate + L-glutamate [RHEA:14329]
  4-(phosphooxy)-L-threonine + 2-oxoglutarate = (R)-3-hydroxy-2-oxo-4-phosphooxybutanoate + L-glutamate [RHEA:16573]
Step 3 of 3: phosphoserine phosphatase (EC 3.1.3.3). Genes: serB (CJP16_03765, A0A2N3J6A1)
  O-phospho-L-serine + H2O = L-serine + phosphate [RHEA:21208]
  O-phospho-D-serine + H2O = D-serine + phosphate [RHEA:24873]

Pathway: L-serine biosynthesis (amino-acid biosynthesis) in Aeromonas sobria.
